Ubiquinone and other terpenoid-quinone biosynthesis - Chlamydia abortus AB7
KEGG pathway cabo00130
Organism: Chlamydia abortus AB7 (Prokaryotes > Bacteria > Chlamydiota > Chlamydia)
Genes are placed on KEGG's reference pathway by orthology. The organism may not use every step.
Class: Metabolism > Metabolism of cofactors and vitamins

Ubiquinone (UQ), also called coenzyme Q, and plastoquinone (PQ) are electron carriers in oxidative phosphorylation and photosynthesis, respectively. The quinoid nucleus of ubiquinone is derived from the shikimate pathway; 4-hydroxybenzoate is directly formed from chorismate in bacteria, while it can be formed from either chorismate or tyrosine in yeast. The following biosynthesis of terpenoid moiety involves reactions of prenylation, decarboxylation, and three hydroxylations alternating with three methylations. The order of these reactions are somewhat different between bacteria and yeast. Phylloquinone (vitamin K1), menaquinone (vitamin K2), and tocopherol (vitamin E) are fat-soluble vitamins. Phylloquinone is a compound present in all photosynthetic plants serving as a cofactor for photosystem I-mediated electron transport. Menaquinone is an obligatory component of the electron-transfer pathway in bacteria.

## Reactions
* 4-Hydroxybenzoate + all-trans-Polyprenyl diphosphate => 4-Hydroxy-3-polyprenylbenzoate. all-trans-Polyprenyl diphosphate + 4-Hydroxybenzoate <=> 4-Hydroxy-3-polyprenylbenzoate + Diphosphate (R05000, EC 2.5.1.39). Catalysed by 4-hydroxybenzoate polyprenyltransferase: AB7_5611.
* 2-Methoxy-6-all-trans-polyprenyl-1,4-benzoquinol => 5-Methoxy-2-methyl-3-(all-trans-polyprenyl)benzene-1,4-diol. S-Adenosyl-L-methionine + 2-Methoxy-6-all-trans-polyprenyl-1,4-benzoquinol <=> S-Adenosyl-L-homocysteine + 5-Methoxy-2-methyl-3-(all-trans-polyprenyl)benzene-1,4-diol (R09737, EC 2.1.1.201). Catalysed by demethylmenaquinone methyltransferase / 2-methoxy-6-polyprenyl-1,4-benzoquinol methylase: AB7_2511.
* Demethylmenaquinol => Menaquinol. Demethylmenaquinol + S-Adenosyl-L-methionine <=> Menaquinol + S-Adenosyl-L-homocysteine (R09736, EC 2.1.1.163). Catalysed by demethylmenaquinone methyltransferase / 2-methoxy-6-polyprenyl-1,4-benzoquinol methylase: AB7_2511.
* 4-Hydroxy-3-polyprenylbenzoate => 2-Polyprenylphenol. 2-Polyprenylphenol + CO2 <=> 4-Hydroxy-3-polyprenylbenzoate (R04985, EC 4.1.1.98). Catalysed by flavin prenyltransferase: AB7_5621.
* 3-[(1-Carboxyvinyl)oxy]benzoate => 6-Amino-6-deoxyfutalosine. S-Adenosyl-L-methionine + 3-[(1-Carboxyvinyl)oxy]benzoate + H2O <=> 6-Amino-6-deoxyfutalosine + L-Methionine + HCO3- (R10667, EC 2.5.1.120). Catalysed by aminodeoxyfutalosine synthase: AB7_2531.
* Dehypoxanthine futalosine => Cyclic dehypoxanthine futalosine. Dehypoxanthine futalosine + S-Adenosyl-L-methionine <=> Cyclic dehypoxanthine futalosine + 5'-Deoxyadenosine + L-Methionine (R08588, EC 1.21.98.1). Catalysed by cyclic dehypoxanthinyl futalosine synthase: AB7_9071.
* 2-Polyprenyl-6-methoxy-1,4-benzoquinone + S-Adenosyl-L-methionine <=> 2-Polyprenyl-3-methyl-6-methoxy-1,4-benzoquinone + S-Adenosyl-L-homocysteine (R08774). Catalysed by demethylmenaquinone methyltransferase / 2-methoxy-6-polyprenyl-1,4-benzoquinol methylase: AB7_2511.
